Organism: Oropetium thomaeum
Source: MapMan bin assignment (PLAZA 5.0)

Clade-A (12):
Ot_Chr3_g09970, Ot_Chr1_g11118, Ot_Chr9_g20381, Ot_Chr5_g26792, Ot_Chr6_g01530, Ot_Chr9_g14453, Ot_Chr9_g23171, Ot_Chr2_g05643, Ot_Chr4_g00831, Ot_Chr3_g17733, Ot_Chr2_g17422, Ot_Chr1_g19253

Clade-B (10):
Ot_Chr1_g04707 Ot_Chr1_g14229 Ot_Chr1_g20118 Ot_Chr2_g23492 Ot_Chr2_gn32720 Ot_Chr2_gn32979 Ot_Chr6_g01528 Ot_Chr9_g13767 Ot_Chr9_g14810 Ot_Un91_g02131

MapMan bin: RNA biosynthesis > transcriptional regulation > AHL transcription factor superfamily
Identifier: 15.5.8
Parent bin: RNA biosynthesis > transcriptional regulation
Child terms with annotated genes: RNA biosynthesis > transcriptional regulation > AHL transcription factor superfamily > clade-A transcription factor (AHL) (12); RNA biosynthesis > transcriptional regulation > AHL transcription factor superfamily > clade-B transcription factor (AHL) (10)
